Glycerophospholipid metabolism - Hippoglossus stenolepis (Pacific halibut)
KEGG pathway hsp00564
Organism: Hippoglossus stenolepis (Pacific halibut) (Eukaryotes > Animals > Fishes > other Teleostei)
The steps and any description are KEGG's general ones. This genome's genes are matched to them by orthology.
Class: Metabolism > Lipid metabolism

[Phosphatidylcholine (PC) biosynthesis, choline => PC (module M00090, complete in this genome)]
Step 1: Choline => Choline phosphate. ATP + Choline <=> ADP + Choline phosphate (R01021, EC 2.7.1.32). Catalysed by choline/ethanolamine kinase: chka (118109358), chkb (118109774).
Step 2: Choline phosphate => CDP-choline. CTP + Choline phosphate <=> Diphosphate + CDP-choline (R01890, EC 2.7.7.15). Catalysed by choline-phosphate cytidylyltransferase: 118098377, pcyt1aa (118118227), 118122180.
Step 3: CDP-choline => Phosphatidylcholine. CDP-choline + 1,2-Diacyl-sn-glycerol <=> CMP + Phosphatidylcholine (R01321, EC 2.7.8.2). Catalysed by diacylglycerol cholinephosphotransferase: chpt1 (118101280); choline/ethanolamine phosphotransferase: cept1b (118104736).

[Phosphatidylcholine (PC) biosynthesis, PE => PC (module M00091, complete in this genome)]
Step 1: Phosphatidylethanolamine => Phosphatidyl-N-methylethanolamine. S-Adenosyl-L-methionine + Phosphatidylethanolamine <=> S-Adenosyl-L-homocysteine + Phosphatidyl-N-methylethanolamine (R02056, EC 2.1.1.17). Catalysed by phosphatidylethanolamine/phosphatidyl-N-methylethanolamine N-methyltransferase: pemt (118100962).
Step 2: Phosphatidyl-N-methylethanolamine => Phosphatidyl-N-dimethylethanolamine. S-Adenosyl-L-methionine + Phosphatidyl-N-methylethanolamine <=> S-Adenosyl-L-homocysteine + Phosphatidyl-N-dimethylethanolamine (R03424, EC 2.1.1.71). Catalysed by phosphatidylethanolamine/phosphatidyl-N-methylethanolamine N-methyltransferase: pemt.
Step 3: Phosphatidyl-N-dimethylethanolamine => Phosphatidylcholine. S-Adenosyl-L-methionine + Phosphatidyl-N-dimethylethanolamine <=> S-Adenosyl-L-homocysteine + Phosphatidylcholine (R01320, EC 2.1.1.71). Catalysed by phosphatidylethanolamine/phosphatidyl-N-methylethanolamine N-methyltransferase: pemt.

[Phosphatidylethanolamine (PE) biosynthesis, ethanolamine => PE (module M00092, complete in this genome)]
Step 1: Ethanolamine => Ethanolamine phosphate. ATP + Ethanolamine <=> ADP + Ethanolamine phosphate (R01468, EC 2.7.1.82). Catalysed by ethanolamine kinase: etnk1 (118101752), etnk2 (118104724), zgc:113516 (118109081); choline/ethanolamine kinase: chka, chkb.
Step 2: Ethanolamine phosphate => CDP-ethanolamine. CTP + Ethanolamine phosphate <=> Diphosphate + CDP-ethanolamine (R02038, EC 2.7.7.14). Catalysed by ethanolamine-phosphate cytidylyltransferase: pcyt2 (118121799), 118122807.
Step 3: CDP-ethanolamine => Phosphatidylethanolamine. CDP-ethanolamine + 1,2-Diacyl-sn-glycerol <=> CMP + Phosphatidylethanolamine (R02057, EC 2.7.8.1). Catalysed by ethanolaminephosphotransferase: selenoi (118099193); choline/ethanolamine phosphotransferase: cept1b.

[Phosphatidylethanolamine (PE) biosynthesis, PA => PS => PE (module M00093, partly present)]
Step 1: Phosphatidate => CDP-diacylglycerol. CTP + Phosphatidate <=> Diphosphate + CDP-diacylglycerol (R01799, EC 2.7.7.41). Catalysed by phosphatidate cytidylyltransferase: cds2 (118114946), cds1 (118115522).
Step 2: CDP-diacylglycerol => Phosphatidylserine. Reaction R01800. No gene is listed for this step.
Step 3: Phosphatidylserine => Phosphatidylethanolamine. Phosphatidylserine <=> Phosphatidylethanolamine + CO2 (R02055, EC 4.1.1.65). Catalysed by phosphatidylserine decarboxylase: pisd (118125498).

[Further reactions]
* Choline => Acetylcholine. Acetyl-CoA + Choline <=> CoA + Acetylcholine (R01023, EC 2.3.1.6). Catalysed by choline O-acetyltransferase: 118100677, chata (118119151).
* Acetylcholine => Choline. Acetylcholine + H2O <=> Choline + Acetate (R01026, EC 3.1.1.7). Catalysed by acetylcholinesterase: 118101342, ache (118102490).
* Choline phosphate => Choline. Choline phosphate + H2O <=> Choline + Orthophosphate (R06871, EC 3.1.3.75). Catalysed by phosphoethanolamine/phosphocholine phosphatase: 118100268, phospho1 (118122948).
* Phosphatidylcholine => Phosphatidate. Phosphatidylcholine + H2O <=> Phosphatidate + Choline (R01310, EC 3.1.4.4). Catalysed by phospholipase D1/2: pld1b (118098352), pld1a (118116369), pld2 (118121930); phospholipase D3/4: pld3 (118106733), pld7 (118111992), 118115918.
* Phosphatidate => 1,2-Diacyl-sn-glycerol. Phosphatidate + H2O <=> 1,2-Diacyl-sn-glycerol + Orthophosphate (R02239, EC 3.1.3.4). Catalysed by phospholipid phosphatase: plpp1a (118098168), 118114499, 118116484, 118117817, 118118054, plpp3 (118120710), plpp2b (118120951), ppap2d (118123458); phosphatidate phosphatase LPIN: 118098500, 118099347, 118103327, lpin1a (118105085), lpin2 (118117500); diacylglycerol diphosphate phosphatase / phosphatidate phosphatase: plpp5 (118115400), plpp4 (118118567).
* 1,2-Diacyl-sn-glycerol => Phosphatidate. ATP + 1,2-Diacyl-sn-glycerol <=> ADP + Phosphatidate (R02240, EC 2.7.1.107). Catalysed by diacylglycerol kinase (ATP): dgki (118101292), si:dkey-172j4.3 (118102730), 118103520, dgkab (118105428), 118105981, dgkzb (118110189), dgkaa (118110784), 118112603, dgkb (118114262), dgkh (118119850), dgke (118120059), dgkg (118120229).
* Phosphatidylcholine => 1-Acyl-sn-glycero-3-phosphocholine. Phosphatidylcholine + H2O <=> 1-Acyl-sn-glycero-3-phosphocholine + Fatty acid (R01315, EC 3.1.1.4). Catalysed by secretory phospholipase A2: pla2g12a (118100109), proca1 (118105792), 118115177, 118115324, 118115378, pla2g10 (118122814), 118122932, pla2g3 (118125427), 118125491, 118125492, 118125495, pla2g12b (124854571), 124855054; phospholipase B1, membrane-associated: 118099854, si:dkey-177p2.18 (118116510), plb1 (118116680); cytosolic phospholipase A2: pla2g4ab (118121107), 118123623, 124854941, 124854942; HRAS-like suppressor 3: plaat1l (118103576), 118112124, 118116249, 124852578.
* 1-Acyl-sn-glycero-3-phosphocholine => Phosphatidylcholine. Acyl-CoA + 1-Acyl-sn-glycero-3-phosphocholine <=> CoA + Phosphatidylcholine (R01318, EC 2.3.1.23). Catalysed by lysophosphatidylcholine acyltransferase / lyso-PAF acetyltransferase: lpcat2 (118110799), 118114119, lpcat1 (118125192); lysophospholipid acyltransferase: lpcat4 (118102256); lysophospholipid acyltransferase 5: lpcat3 (118113202).
* Phosphatidylcholine => 2-Acyl-sn-glycero-3-phosphocholine. Phosphatidylcholine + H2O <=> 2-Acyl-sn-glycero-3-phosphocholine + Fatty acid (R01316, EC 3.1.1.32). Catalysed by HRAS-like suppressor 3: plaat1l, 118112124, 118116249, 124852578.
* Phosphatidylcholine => 1-Acyl-sn-glycero-3-phosphocholine. Phosphatidylcholine + Sterol <=> 1-Acyl-sn-glycero-3-phosphocholine + Steryl ester (R02114, EC 2.3.1.43). Catalysed by lecithin-cholesterol acyltransferase: lcat (118109073).
* 1-Acyl-sn-glycero-3-phosphocholine => sn-Glycero-3-phosphocholine. 1-Acyl-sn-glycero-3-phosphocholine + H2O <=> sn-Glycero-3-phosphocholine + Fatty acid (R02746, EC 3.1.1.5). Catalysed by lysophospholipase I: lypla1 (118098609); lysophospholipase III: pla2g15 (118109795); phospholipase B1, membrane-associated: 118099854, si:dkey-177p2.18, plb1; lysophospholipid hydrolase: pnpla7b (118114662), pnpla6 (118119107), pnpla7a (118125723).
* sn-Glycero-3-phosphocholine => sn-Glycerol 3-phosphate + Choline. sn-Glycero-3-phosphocholine + H2O <=> Choline + sn-Glycerol 3-phosphate (R01030, EC 3.1.4.2). Catalysed by glycerophosphocholine phosphodiesterase GPCPD1: gpcpd1 (118099423); glycerophosphocholine phosphodiesterase: gdpd5b (118106496).
* sn-Glycerol 3-phosphate <=> Glycerone phosphate. sn-Glycerol 3-phosphate + NAD+ <=> Glycerone phosphate + NADH + H+ (R00842, EC 1.1.1.8). Catalysed by glycerol-3-phosphate dehydrogenase (NAD+): 118103439, 118103470, 118111031, gpd1l (118113927).
* Glycerone phosphate => Acylglycerone phosphate. Acyl-CoA + Glycerone phosphate <=> CoA + Acylglycerone phosphate (R01013, EC 2.3.1.42). Catalysed by glyceronephosphate O-acyltransferase: gnpat2 (118099348), gnpat (118099383).
* 1-Acyl-sn-glycerol 3-phosphate => Phosphatidate. Phosphatidate + CoA <=> 1-Acyl-sn-glycerol 3-phosphate + Acyl-CoA (R02241, EC 2.3.1.51). Catalysed by lysophosphatidate acyltransferase: agpat2 (118125588); lysocardiolipin and lysophospholipid acyltransferase: lclat1 (118116180); lysophospholipid acyltransferase 1/2: mboat2b (118104033), mboat1 (118114361), mboat2a (118116598); lysophosphatidic acid acyltransferase / lysophosphatidylinositol acyltransferase: agpat4 (118119459), agpat3 (118119792); lysophosphatidiate acyltransferase: agpat5 (118119318).
* sn-Glycerol 3-phosphate <=> Glycerone phosphate. sn-Glycerol 3-phosphate + FAD <=> Glycerone phosphate + FADH2 (R00848, EC 1.1.5.3). Catalysed by glycerol-3-phosphate dehydrogenase: gpd2 (118103227).
* sn-Glycerol 3-phosphate => 1-Acyl-sn-glycerol 3-phosphate. sn-Glycerol 3-phosphate + Acyl-CoA <=> 1-Acyl-sn-glycerol 3-phosphate + CoA (R00851, EC 2.3.1.15). Catalysed by glycerol-3-phosphate O-acyltransferase 1/2: gpam (118100293), gpat2 (118115227); glycerol-3-phosphate O-acyltransferase 3/4: 118098023, 118115052, agpat9l (118115502), gpat3 (118125884).
* CDP-glycerol => sn-Glycerol 3-phosphate. CDP-glycerol + H2O <=> CMP + sn-Glycerol 3-phosphate (R00855, EC 3.6.1.16). Catalysed by manganese-dependent ADP-ribose/CDP-alcohol diphosphatase: adprm (118101073).
* Phosphatidylcholine => Phosphatidylserine. Phosphatidylcholine + L-Serine <=> Phosphatidylserine + Choline (R07377). Catalysed by phosphatidylserine synthase 1: ptdss1a (118113763), ptdss1b (118124998).
* Phosphatidylserine => 2-Acyl-sn-glycero-3-phosphoserine. Phosphatidylserine + H2O <=> 2-Acyl-sn-glycero-3-phosphoserine + Fatty acid (R04034, EC 3.1.1.111, 3.1.1.32). Catalysed by phosphatidylserine sn-1 acylhydrolase: pla1a (118119737); HRAS-like suppressor 3: plaat1l, 118112124, 118116249, 124852578.
* 2-Acyl-sn-glycero-3-phosphocholine => sn-Glycero-3-phosphocholine. 2-Acyl-sn-glycero-3-phosphocholine + H2O <=> sn-Glycero-3-phosphocholine + Fatty acid (R02747, EC 3.1.1.5). Catalysed by lysophospholipase II: lypla2 (118124659); phospholipase B1, membrane-associated: 118099854, si:dkey-177p2.18, plb1; lysophospholipid hydrolase: pnpla7b, pnpla6, pnpla7a.
* Phosphatidylethanolamine => Phosphatidate. Phosphatidylethanolamine + H2O <=> Ethanolamine + Phosphatidate (R02051, EC 3.1.4.4). Catalysed by phospholipase D1/2: pld1b, pld1a, pld2; phospholipase D3/4: pld3, pld7, 118115918.
* Phosphatidylethanolamine => Ethanolamine phosphate + 1,2-Diacyl-sn-glycerol. Phosphatidylethanolamine + H2O <=> 1,2-Diacyl-sn-glycerol + Ethanolamine phosphate (R02052, EC 3.1.4.62). Catalysed by sphingomyelin synthase / ceramide phosphoethanolamine synthase / phosphatidylethanolamine phospholipase C: 118102914, sgms2a (118115256), sgms1a (118118835).
* Ethanolamine phosphate => Acetaldehyde. Ethanolamine phosphate + H2O <=> Acetaldehyde + Ammonia + Orthophosphate (R00748, EC 4.2.3.2). Catalysed by ethanolamine-phosphate phospho-lyase: etnppl (118102449).
* Ethanolamine phosphate => N-Methylethanolamine phosphate. S-Adenosyl-L-methionine + Ethanolamine phosphate <=> S-Adenosyl-L-homocysteine + N-Methylethanolamine phosphate (R02037, EC 2.1.1.103). Catalysed by phosphoethanolamine N-methyltransferase: pmt (118112763).
* N-Methylethanolamine phosphate => Phosphodimethylethanolamine. S-Adenosyl-L-methionine + N-Methylethanolamine phosphate <=> S-Adenosyl-L-homocysteine + Phosphodimethylethanolamine (R06868, EC 2.1.1.103). Catalysed by phosphoethanolamine N-methyltransferase: pmt.
* Phosphodimethylethanolamine => Choline phosphate. S-Adenosyl-L-methionine + Phosphodimethylethanolamine <=> S-Adenosyl-L-homocysteine + Choline phosphate (R06869, EC 2.1.1.103). Catalysed by phosphoethanolamine N-methyltransferase: pmt.
* Ethanolamine phosphate => Ethanolamine. Ethanolamine phosphate + H2O <=> Ethanolamine + Orthophosphate (R06870, EC 3.1.3.75). Catalysed by phosphoethanolamine/phosphocholine phosphatase: 118100268, phospho1.
* Phosphatidylethanolamine => 1-Acyl-sn-glycero-3-phosphoethanolamine. Phosphatidylethanolamine + H2O <=> 1-Acyl-sn-glycero-3-phosphoethanolamine + Fatty acid (R02053, EC 3.1.1.4). Catalysed by secretory phospholipase A2: pla2g12a, proca1, 118115177, 118115324, 118115378, pla2g10, 118122932, pla2g3, 118125491, 118125492, 118125495, pla2g12b, 124855054; phospholipase B1, membrane-associated: 118099854, si:dkey-177p2.18, plb1; cytosolic phospholipase A2: pla2g4ab, 118123623, 124854941, 124854942; HRAS-like suppressor 3: plaat1l, 118112124, 118116249, 124852578.
* 1-Acyl-sn-glycero-3-phosphoethanolamine => sn-Glycero-3-phosphoethanolamine. 1-Acyl-sn-glycero-3-phosphoethanolamine + H2O <=> Fatty acid + sn-Glycero-3-phosphoethanolamine (R03416, EC 3.1.1.5). Catalysed by lysophospholipase I: lypla1; phospholipase B1, membrane-associated: 118099854, si:dkey-177p2.18, plb1; lysophospholipid hydrolase: pnpla7b, pnpla6, pnpla7a.
* sn-Glycero-3-phosphoethanolamine => Ethanolamine + sn-Glycerol 3-phosphate. sn-Glycero-3-phosphoethanolamine + H2O <=> Ethanolamine + sn-Glycerol 3-phosphate (R01470, EC 3.1.4.2). Catalysed by glycerophosphocholine phosphodiesterase GPCPD1: gpcpd1; glycerophosphocholine phosphodiesterase: gdpd5b.
* 1-Acyl-sn-glycero-3-phosphoethanolamine => Phosphatidylethanolamine. Phosphatidylethanolamine + CoA <=> 1-Acyl-sn-glycero-3-phosphoethanolamine + Acyl-CoA (R04480, EC 2.3.1.23). Catalysed by lysophospholipid acyltransferase: lpcat4; lysophospholipid acyltransferase 5: lpcat3; lysophospholipid acyltransferase 1/2: mboat2b, mboat1, mboat2a.
* Phosphatidylethanolamine => 2-Acyl-sn-glycero-3-phosphoethanolamine. Phosphatidylethanolamine + H2O <=> 2-Acyl-sn-glycero-3-phosphoethanolamine + Fatty acid (R02054, EC 3.1.1.32). Catalysed by HRAS-like suppressor 3: plaat1l, 118112124, 118116249, 124852578.
* 2-Acyl-sn-glycero-3-phosphoethanolamine => sn-Glycero-3-phosphoethanolamine. 2-Acyl-sn-glycero-3-phosphoethanolamine + H2O <=> Fatty acid + sn-Glycero-3-phosphoethanolamine (R03417, EC 3.1.1.5). Catalysed by lysophospholipase II: lypla2; phospholipase B1, membrane-associated: 118099854, si:dkey-177p2.18, plb1; lysophospholipid hydrolase: pnpla7b, pnpla6, pnpla7a.
* Phosphatidylethanolamine => Phosphatidylserine. Phosphatidylethanolamine + L-Serine <=> Phosphatidylserine + Ethanolamine (R07376, EC 2.7.8.29). Catalysed by phosphatidylserine synthase 2: ptdss2 (118109617).
* CDP-diacylglycerol => Phosphatidylglycerophosphate. CDP-diacylglycerol + sn-Glycerol 3-phosphate <=> CMP + Phosphatidylglycerophosphate (R01801, EC 2.7.8.5). Catalysed by CDP-diacylglycerol---glycerol-3-phosphate 3-phosphatidyltransferase: 118100365.
* CDP-diacylglycerol + Phosphatidylglycerol => Cardiolipin. Phosphatidylglycerol + CDP-diacylglycerol <=> Cardiolipin + CMP (R02030, EC 2.7.8.41). Catalysed by cardiolipin synthase (CMP-forming): crls1 (118119223).
* Monolysocardiolipin => Cardiolipin. Acyl-CoA + Monolysocardiolipin <=> CoA + Cardiolipin (R09037, EC 2.3.1.-). Catalysed by monolysocardiolipin acyltransferase: tafazzin (118111589); lysocardiolipin and lysophospholipid acyltransferase: lclat1.
* CDP-diacylglycerol => 1-Phosphatidyl-D-myo-inositol. CDP-diacylglycerol + myo-Inositol <=> CMP + 1-Phosphatidyl-D-myo-inositol (R01802, EC 2.7.8.11). Catalysed by CDP-diacylglycerol--inositol 3-phosphatidyltransferase: cdipt (118123500).
* 1-Acylglycerophosphoinositol => 1-Phosphatidyl-D-myo-inositol. Acyl-CoA + 1-Acylglycerophosphoinositol <=> CoA + 1-Phosphatidyl-D-myo-inositol (R09034, EC 2.3.1.-). Catalysed by lysocardiolipin and lysophospholipid acyltransferase: lclat1; lysophospholipid acyltransferase 7: mboat7 (118113528); lysophosphatidic acid acyltransferase / lysophosphatidylinositol acyltransferase: agpat4, agpat3.
* 1-Acyl-sn-glycero-3-phosphoserine => Phosphatidylserine. Acyl-CoA + 1-Acyl-sn-glycero-3-phosphoserine <=> CoA + Phosphatidylserine (R09035, EC 2.3.1.-). Catalysed by lysophospholipid acyltransferase: lpcat4; lysophospholipid acyltransferase 5: lpcat3; lysophospholipid acyltransferase 1/2: mboat2b, mboat1, mboat2a.
* 1-Acyl-sn-glycero-3-phosphoglycerol => Phosphatidylglycerol. Acyl-CoA + 1-Acyl-sn-glycero-3-phosphoglycerol <=> CoA + Phosphatidylglycerol (R09036, EC 2.3.1.-). Catalysed by lysophosphatidylcholine acyltransferase / lyso-PAF acetyltransferase: lpcat2, 118114119, lpcat1; lysophospholipid acyltransferase: lpcat4; lysocardiolipin and lysophospholipid acyltransferase: lclat1; lysophosphatidylglycerol acyltransferase 1: lpgat1 (118099310).

[Modules complete in this genome]
* Phosphatidylcholine (PC) biosynthesis, choline => PC (M00090)
* Phosphatidylcholine (PC) biosynthesis, PE => PC (M00091)
* Phosphatidylethanolamine (PE) biosynthesis, ethanolamine => PE (M00092)
